2341083.3 (emmamglass/ProbioticsAndWomensHealth): Drug metabolism - cytochrome P450
Organism: Mycobacterium innocens
10 reactions and 21 genes.
The model file names no subsystems; reactions are grouped by the subsystem or pathway that their identifiers have in BiGG, VMH, KEGG or MetaCyc, so a group may be only a fragment of its pathway.
Gene identifiers with a prefix, such as mkn:MKAN_03485, appear to be sequence matches in KEGG and can belong to other species.

1. Demethylcitalopram:Oxygen Oxidoreductase(Deaminating)(Flavin-Containing), EC 1.4.3.4
   Demethylcitalopram + H2O + O2 → Methanamine + Citalopram aldehyde + H2O2  (cytosol)
   Genes: mkn:MKAN_03485 or mche:BB28_01660 or mkn:MKAN_22055

2. Citalopram:oxygen oxidoreductase(deaminating)(flavin-containing), EC 1.4.3.4
   Citalopram + H2O + O2 ⇌ (CH3)2NH + H2O2 + Citalopram aldehyde  (cytosol)
   Genes: mkn:MKAN_03485 or mche:BB28_01660 or mkn:MKAN_22055

3. Didemethylcitalopram:Oxygen Oxidoreductase(Deaminating)(Flavin-Containing), EC 1.4.3.4
   Didemethylcitalopram + H2O + O2 → NH3 + H2O2 + Citalopram aldehyde  (cytosol)
   Genes: mkn:MKAN_03485 or mche:BB28_01660 or mkn:MKAN_22055

4. 2-phenyl-1,3-propanediol monocarbamate:NAD+ oxidoreductase, EC 1.1.1.1
   2-Phenyl-1,3-propanediol monocarbamate + NAD ⇌ 3-Carbamoyl-2-phenylpropionaldehyde + NADH + H+  (cytosol)
   Genes: hya:HY04AAS1_1631 or pms:KNP414_05608 or esi:Exig_1536 or mkn:MKAN_03160 or mmi:MMAR_2782 or mmi:MMAR_0405 or nfa:NFA_35620 or mkn:MKAN_11295 or mkn:MKAN_07995 or mkn:MKAN_00545 or mfj:MFLOJ_58300 or rpb:RPB_1148 or lbj:LBJ_2359 or bts:Btus_1061 or reh:H16_B0517 or pact:CA264_20025

5. 3-carbamoyl-2-phenylpropionaldehyde:NAD+ oxidoreductase, EC 1.2.1.5
   H2O + NAD + 3-Carbamoyl-2-phenylpropionaldehyde ⇌ 3-Carbamoyl-2-phenylpropionic acid + NADH + 2 H+  (cytosol)
   Genes: rhb:NY08_3164

6. 4-hydroxy-5-phenyltetrahydro-1,3-oxazin-2-one:NAD+ oxidoreductase, EC 1.1.1.1
   4-Hydroxy-5-phenyltetrahydro-1,3-oxazin-2-one + NAD → 5-Phenyl-1,3-oxazinane-2,4-dione + NADH + H+  (cytosol)
   Genes: hya:HY04AAS1_1631 or pms:KNP414_05608 or esi:Exig_1536 or mkn:MKAN_03160 or mmi:MMAR_2782 or mmi:MMAR_0405 or nfa:NFA_35620 or mkn:MKAN_11295 or mkn:MKAN_07995 or mkn:MKAN_00545 or mfj:MFLOJ_58300 or rpb:RPB_1148 or lbj:LBJ_2359 or bts:Btus_1061 or reh:H16_B0517 or pact:CA264_20025

7. alcophosphamide:NAD+ oxidoreductase, EC 1.1.1.1
   Aldophosphamide + NADH + H+ ⇌ Alcophosphamide + NAD  (cytosol)
   Genes: hya:HY04AAS1_1631 or pms:KNP414_05608 or esi:Exig_1536 or mkn:MKAN_03160 or mmi:MMAR_2782 or mmi:MMAR_0405 or nfa:NFA_35620 or mkn:MKAN_11295 or mkn:MKAN_07995 or mkn:MKAN_00545 or mfj:MFLOJ_58300 or rpb:RPB_1148 or lbj:LBJ_2359 or bts:Btus_1061 or reh:H16_B0517 or pact:CA264_20025

8. 4-Glutathionyl Cyclophosphamide Hydrolase, EC 2.5.1.18
   GSH + Aldophosphamide ⇌ 4-Glutathionyl cyclophosphamide + H2O  (cytosol)
   Genes: synd:KR52_08040

9. carboxyphosphamide:NAD+ oxidoreductase, EC 1.2.1.5
   H2O + NAD + Aldophosphamide ⇌ Carboxyphosphamide + NADH + 2 H+  (cytosol)
   Genes: rhb:NY08_3164

10. carboxyphosphamide:NADP+ oxidoreductase, EC 1.2.1.5
   H2O + NADP + Aldophosphamide ⇌ NADPH + 2 H+ + Carboxyphosphamide  (cytosol)
   Genes: rhb:NY08_3164

Genes: mkn:MKAN_03485, mche:BB28_01660, mkn:MKAN_22055, hya:HY04AAS1_1631, pms:KNP414_05608, esi:Exig_1536, mkn:MKAN_03160, mmi:MMAR_2782, mmi:MMAR_0405, nfa:NFA_35620, mkn:MKAN_11295, mkn:MKAN_07995, mkn:MKAN_00545, mfj:MFLOJ_58300, rpb:RPB_1148, lbj:LBJ_2359, bts:Btus_1061, reh:H16_B0517, pact:CA264_20025, synd:KR52_08040, rhb:NY08_3164